Taurine and hypotaurine metabolism - Alistipes shahii
KEGG pathway ash00430
Organism: Alistipes shahii (Prokaryotes > Bacteria > Bacteroidota > Alistipes)
Genes are placed on KEGG's reference pathway by orthology. The organism may not use every step.
Class: Metabolism > Metabolism of other amino acids

Reactions
* Acetyl phosphate <=> Acetate. ATP + Acetate <=> ADP + Acetyl phosphate (R00315, EC 2.7.2.1). Catalysed by acetate kinase: AL1_14100.
* L-Cysteate => Taurine. L-Cysteate <=> Taurine + CO2 (R01682, EC 4.1.1.15). Catalysed by glutamate decarboxylase: AL1_03190.
* L-Alanine <=> Pyruvate. L-Alanine + NAD+ + H2O <=> Pyruvate + Ammonia + NADH + H+ (R00396, EC 1.4.1.1). Catalysed by alanine dehydrogenase: AL1_28230.
* 3-Sulfino-L-alanine => Hypotaurine. 3-Sulfino-L-alanine <=> Hypotaurine + CO2 (R02466, EC 4.1.1.15). Catalysed by glutamate decarboxylase: AL1_03190.
